Nitrate reduction (assimilation) in Agarivorans albus MKT 106

Class: Nitrogen metabolism. Proteins placed by automatic annotation (unreviewed entries).

Other members. Genes: AALB_0304 (R9PFS3), AALB_2579 (R9PMA6)
